D-ribose degradation in Allopusillimonas soli

Class: Carbohydrate metabolism. Proteins placed by automatic annotation (unreviewed entries).

Sub-pathway: D-ribose 5-phosphate from beta-D-ribopyranose
Step 2 of 2: ribokinase (EC 2.7.1.15). Genes: rbsK (H0A68_00815, A0A853F9Y1)
  D-ribose + ATP = D-ribose 5-phosphate + ADP + H(+) [RHEA:13697]
